DNA > synthesis/chromatin structure > histone
Eucalyptus grandis, MapMan bin assignment (MapMan 3, Phytozome 201)

Identifier: 28.1.3
Parent bin: DNA > synthesis/chromatin structure
Child terms with annotated genes: DNA > synthesis/chromatin structure > histone > core (7)

Genes assigned to this bin (32):
- LOC104426480 (histone H4)
- XM_030654453.1
- XM_030650059.1
- LOC104441591 (histone H4)
- EUGRSUZ_H01497
- EUGRSUZ_J02067
- XM_030638461.1
- LOC104430362 (probable histone H2B.1)
- LOC104423975 (involucrin)
- LOC104445477 (probable histone H2A.3)
- XM_030629274.1
- LOC104415421 (histone H1)
- LOC104415508 (histone H2AX)
- LOC104421231 (histone H2B.7)
- LOC104448814 (histone H3.3)
- LOC104422751 (uncharacterized LOC104422751)
- LOC104433224 (HMG-Y-related protein B)
- LOC104422497 (histone H3.2)
- LOC104426609 (histone H1)
- LOC104421838 (histone H4)
- LOC104422505 (histone H4)
- LOC104433822 (histone H3.2)
- LOC104432356 (histone H2AX)
- LOC104419672 (histone H1)
- LOC104422161 (HMG-Y-related protein A)
- LOC104426384 (histone H4)
- EUGRSUZ_D00584
- LOC104440713 (histone H3-like centromeric protein HTR12)
- LOC104444128 (histone H4)
- LOC104418318 (histone H3.3)
- LOC104426492 (histone H2A)
- EUGRSUZ_L03005

Further genes annotated to more specific terms (1):
EUGRSUZ_D00586
